# Biosynthesis of various plant secondary metabolites - Streptomyces californicus
KEGG pathway scal00999
Organism: Streptomyces californicus (Prokaryotes > Bacteria > Actinomycetota > Streptomyces)
Projected from a reference pathway through KEGG orthologs, so not all of it need apply to this organism.
Only part of this genome's gene assignments is listed here.
Class: Metabolism > Biosynthesis of other secondary metabolites

## Reactions
L-Methionine => S-Adenosyl-L-methionine. Orthophosphate + Diphosphate + S-Adenosyl-L-methionine <=> ATP + L-Methionine + H2O (R00177, EC 2.5.1.6). Catalysed by S-adenosylmethionine synthetase: I6J39_04475.
cis-beta-D-Glucosyl-2-hydroxycinnamate => cis-2-Hydroxycinnamate. cis-beta-D-Glucosyl-2-hydroxycinnamate + H2O <=> cis-2-Hydroxycinnamate + D-Glucose (R04998, EC 3.2.1.21). Catalysed by beta-glucosidase: I6J39_20100, I6J39_25830; beta-glucosidase: I6J39_11315, I6J39_14815, I6J39_28710.
